glycolysis I (from glucose 6-phosphate) in Chlorella ohadii
Subsystem of Chlorella Ohadii GEM (fayazsoleymani/c_ohadii_GEM), a genome-scale metabolic model of Chlorella ohadii. It holds 11 reactions and 25 genes.
The model file names no subsystems; reactions are grouped by the subsystem or pathway that their identifiers have in BiGG, VMH, KEGG or MetaCyc, so a group may be only a fragment of its pathway.

- NAD+ [cytoplasm] + phosphate [cytoplasm] + D-glyceraldehyde 3-phosphate [cytoplasm] → pmet_GAPOXNPHOSPHN-RXN [0]. glyceraldehyde-3-phosphate dehydrogenase;NAD-dependent glyceraldehyde-3-phosphate dehydrogenase;glyceraldehyde 3-phosphate dehydrogenase;NAD+-dependent glyceraldehyde-3-phosphate dehydrogenase (EC 1.2.1.12), encoded by KAI7835402.1 or KAI7839438.1 or KAI7837751.1 or KAI7835403.1.
- ATP + 3-phospho-D-glycerate → 3-phospho-D-glyceroyl phosphate + ADP in the chloroplast. phosphoglycerate kinase;3-phosphoglycerate kinase (EC 2.7.2.3), encoded by KAI7844575.1 or KAI7841103.1.
- D-glyceraldehyde 3-phosphate → glycerone phosphate in the chloroplast. triosephosphate isomerase;D-glyceraldehyde-3-phosphate aldose-ketose-isomerase;triose phosphate isomerase;triose-phosphate isomerase, encoded by KAI7837786.1 or KAI7844482.1 or KAI7844483.1.
- D-glyceraldehyde 3-phosphate + glycerone phosphate → beta-D-fructose 1,6-bisphosphate in the chloroplast. fructose-1,6-bisphosphate aldolase;D-fructose-1,6-bisphosphate D-glyceraldehyde-3-phosphate-lyase (glycerone-phosphate-forming);fructose bisphosphate aldolase;fructose-bisphosphate aldolase;D-fructose 1,6-bisphosphate aldolase (EC 4.1.2.13), encoded by KAI7840511.1 or KAI7838013.1 or KAI7844816.1 or KAI7838012.1 or KAI7840764.1.
- beta-D-fructose 1,6-bisphosphate [chloroplast] + H2O [chloroplast] → pmet_F16BDEPHOS-RXN [0]. fructose-1,6-bisphosphatase;fructose 1,6-bisphosphatase;fructose-1,6-biphosphate phosphatase (EC 3.1.3.11), encoded by KAI7838948.1 or (KAI7839213.1 and KAI7842573.1) or KAI7841302.1.
- ATP [chloroplast] + beta-D-fructofuranose 6-phosphate [chloroplast] + 0.000141032 prot_KAI7844818.1 [0] → beta-D-fructose 1,6-bisphosphate [chloroplast] + H+ [chloroplast] + ADP [chloroplast]. 6-phosphofructose kinase;6-phosphofructokinase (EC 2.7.1.11), encoded by KAI7838960.1.
- D-glyceraldehyde 3-phosphate → glycerone phosphate in the cytoplasm. triosephosphate isomerase;D-glyceraldehyde-3-phosphate aldose-ketose-isomerase;triose phosphate isomerase;triose-phosphate isomerase_cytoplasm, encoded by KAI7844483.1 or KAI7844482.1.
- D-glyceraldehyde 3-phosphate → glycerone phosphate in the mitochondrion. triosephosphate isomerase;D-glyceraldehyde-3-phosphate aldose-ketose-isomerase;triose phosphate isomerase;triose-phosphate isomerase_mitochondrion, encoded by KAI7837786.1.
- phosphoenolpyruvate + H2O → 2-phospho-D-glycerate in the cytoplasm. phosphoglycerate enolase;phosphopyruvate hydratase (EC 4.2.1.11), encoded by KAI7836164.1.
- 2-phospho-D-glycerate [cytoplasm] → pmet_3PGAREARR-RXN [0]. 2,3-bisphosphoglycerate-independent phosphoglycerate mutase;2,3-bisphosphoglycerate-dependent phosphoglycerate mutase;cofactor-independent phosphoglycerate mutase (EC 5.4.2.12), encoded by KAI7842857.1 or KAI7837955.1 or KAI7845742.1.
- D-glucopyranose-6-phosphate [cytoplasm] → pmet_PGLUCISOM-RXN [0]. glucose-6-phosphate isomerase;phosphoglucose isomerase;phosphohexose isomerase;glucose 6-phosphate isomerase;Glucose-6-phosphate isomerase (EC 5.3.1.9), encoded by KAI7835527.1 and KAI7837397.1. Closed in the default model.